CRISPR-Cas system in Ornithobacterium rhinotracheale DSM 15997

Genome GCF_000265465.1 (Bacteroidota); 2 of 46 orthologous groups present.

- Cas1, CRISPR-Cas system-associated integrase Cas1 (COG1518): ORNRH_RS10475 (WP_014791818.1, 298 aa)
- Cas9, CRISPR-Cas system type-II protein Cas9 (COG3513): ORNRH_RS10480 (WP_014791819.1, 1535 aa)
Not found in this genome: Cas3 (COG1203), Csm5 (COG1332), Cmr4 (COG1336), Csm3 (COG1337), Cas2 (COG1343), Cas10 (COG1353), Cmr1 (COG1367), Csm2 (COG1421), Cas4 (COG1468), Csx1 (COG1517), Csm4 (COG1567), Cas6 (COG1583), Cmr6 (COG1604), Cas5 (COG1688), Cmr3 (COG1769), Cas7 (COG1857), Cas3 (COG2254), Cmr5 (COG3337), Csa3 (COG3415), Cas7 (COG3649), Csm6 (COG4006), Cas4 (COG4343), Cas6a (COG5551), Cas10d (COG5930), Cas12a (COG5931), Cas3f (COG5932), Cas5f (COG5933), Cas6e (COG5934), Cas6f (COG5935), Cas7f (COG5936), Cas8a4 (COG5937), Cas8b1 (COG5938), Cas8b2 (COG5939), Cas8b3 (COG5940), Cas8c (COG5941), Cas8e (COG5942), Cas8f (COG5943), Cas8g1 (COG5944), Csb1gr7 (COG5945), Csb5gr5 (COG5946), Csc1gr5 (COG5947), Csc2gr7 (COG5948), Cse2gr11 (COG5949), Csx10gr5 (COG5950)
